Pathway: Phosphonate and phosphinate metabolism - Monosiga brevicollis
KEGG pathway mbr00440
Organism: Monosiga brevicollis (Eukaryotes > Protists > other Opisthokonta > Choanoflagellates)
Derived from the reference map by orthology, which does not show that the pathway is active here.
Class: Metabolism > Metabolism of other amino acids

Reactions
2-Aminoethylphosphonate => CMP-2-aminoethylphosphonate. CTP + 2-Aminoethylphosphonate <=> Diphosphate + CMP-2-aminoethylphosphonate (R04247, EC 2.7.7.14). Catalysed by ethanolamine-phosphate cytidylyltransferase: MONBRDRAFT_20281.
(2-Amino-1-hydroxyethyl)phosphonate => Glycine. (2-Amino-1-hydroxyethyl)phosphonate + Oxygen <=> Glycine + Orthophosphate (R10722, EC 1.13.11.78). Catalysed by 2-amino-1-hydroxyethylphosphonate dioxygenase (glycine-forming): MONBRDRAFT_9769.
